Carbohydrate-active enzymes of one genome, by CAZy family (locus or protein name [GenBank protein]).
Glycoside Hydrolases (GH) in 59 proteins; GlycosylTransferases (GT) in 41 proteins; Polysaccharide Lyases (PL) in 7 proteins; Carbohydrate Esterases (CE) in 15 proteins; Carbohydrate-Binding Modules (CBM) in 27 proteins

GH1 (5): ACLIMI_03755 [XMH69292.1]; ACLIMI_01985 [XMH67605.1]; ACLIMI_21845 [XMH67129.1]; ACLIMI_21925 [XMH67145.1]; ACLIMI_13685 [XMH65659.1]
GH3 (1): ACLIMI_01010 [XMH67432.1]
GH3+CBM92+CBM6 (1): ACLIMI_18650 [XMH66535.1]
GH4 (4): ACLIMI_01725 [XMH67558.1]; ACLIMI_05845 (MelA) [XMH68275.1]; ACLIMI_04295 (GlvA) [XMH68007.1]; ACLIMI_21320 (LicH) [XMH67031.1]
GH5 (2): ACLIMI_09385 [XMH68924.1]; ACLIMI_09380 [XMH68923.1]
GH5+CBM3 (1): ACLIMI_10425 [XMH69377.1]
GH9+CBM3 (1): ACLIMI_09370 [XMH68921.1]
GH12 (1): ACLIMI_17525 [XMH66327.1]
GH13 (4): ACLIMI_03315 (AmyS) [XMH67825.1]; ACLIMI_04005 (TreC) [XMH67953.1]; ACLIMI_03355 [XMH67833.1]; ACLIMI_17510 [XMH66324.1]
GH18 (1): ACLIMI_01745 [XMH67561.1]
GH18+CBM5 (1): ACLIMI_01740 [XMH69265.1]
GH23 (3): ACLIMI_12235 [XMH65397.1]; ACLIMI_11010 [XMH69216.1]; ACLIMI_06405 [XMH68377.1]
GH25+CBM50+CBM50 (1): ACLIMI_18885 [XMH66576.1]
GH26 (1): ACLIMI_03705 [XMH67897.1]
GH28 (1): ACLIMI_18495 [XMH66506.1]
GH31 (2): ACLIMI_10570 [XMH69135.1]; ACLIMI_18645 (YicI) [XMH66534.1]
GH32 (3): ACLIMI_21765 [XMH67115.1]; ACLIMI_19455 [XMH66686.1]; ACLIMI_20975 [XMH66967.1]
GH32+CBM66 (1): ACLIMI_15095 [XMH65909.1]
GH42 (2): ACLIMI_22240 [XMH67205.1]; ACLIMI_07070 [XMH68495.1]
GH43 (3): ACLIMI_21950 [XMH67150.1]; ACLIMI_16135 [XMH66099.1]; ACLIMI_06625 [XMH68418.1]
GH43+CBM91 (2): ACLIMI_04335 [XMH68014.1]; ACLIMI_04340 [XMH68015.1]
GH48 (1): ACLIMI_09375 [XMH68922.1]
GH51 (1): ACLIMI_16095 [XMH66093.1]
GH53 (1): ACLIMI_22235 [XMH67204.1]
GH65 (1): ACLIMI_03350 [XMH67832.1]
GH68 (1): ACLIMI_19450 [XMH66685.1]
GH73 (2): ACLIMI_18920 [XMH66582.1]; ACLIMI_20005 [XMH66787.1]
GH105 (2): ACLIMI_07015 [XMH68486.1]; ACLIMI_16790 [XMH66219.1]
GH126 (1): ACLIMI_22010 [XMH69501.1]
GH171 (1): ACLIMI_01005 [XMH67431.1]
GHnc (2): ACLIMI_06855 [XMH68459.1]; ACLIMI_18930 [XMH66584.1]
GT1 (3): ACLIMI_02670 [XMH69279.1]; ACLIMI_09710 (YjiC) [XMH68982.1]; ACLIMI_04215 [XMH67992.1]
GT2 (11): ACLIMI_19975 [XMH66782.1]; ACLIMI_19370 [XMH66669.1]; ACLIMI_19355 [XMH66666.1]; ACLIMI_22025 [XMH67164.1]; ACLIMI_19895 (TuaG) [XMH66768.1]; ACLIMI_21800 [XMH67121.1]; ACLIMI_10775 [XMH69174.1]; ACLIMI_19345 [XMH66664.1]; ACLIMI_20960 [XMH66964.1]; ACLIMI_04430 [XMH68030.1]; ACLIMI_04060 [XMH67964.1]
GT4 (9): ACLIMI_19890 (TuaH) [XMH66767.1]; ACLIMI_16935 [XMH66245.1]; ACLIMI_11030 [XMH69220.1]; ACLIMI_14230 [XMH65762.1]; ACLIMI_19365 [XMH66668.1]; ACLIMI_19980 [XMH66783.1]; ACLIMI_19375 [XMH66670.1]; ACLIMI_19920 (TuaC) [XMH66772.1]; ACLIMI_12830 (BshA) [XMH65507.1]
GT4+GT2 (1): ACLIMI_04055 [XMH67963.1]
GT8 (1): ACLIMI_21200 [XMH67009.1]
GT26 (1): ACLIMI_19995 [XMH69479.1]
GT28 (3): ACLIMI_08675 (MurG) [XMH68792.1]; ACLIMI_12555 [XMH65455.1]; ACLIMI_17430 [XMH66314.1]
GT51 (4): ACLIMI_05565 [XMH68226.1]; ACLIMI_17645 [XMH69460.1]; ACLIMI_20790 [XMH66934.1]; ACLIMI_12760 [XMH65493.1]
GT119 (5): ACLIMI_03280 (RodA) [XMH67820.1]; ACLIMI_21020 [XMH66975.1]; ACLIMI_08670 (SpovE) [XMH68791.1]; ACLIMI_08490 [XMH68756.1]; ACLIMI_21025 [XMH66976.1]
GT122 (1): ACLIMI_19360 [XMH66667.1]
GTnc (1): ACLIMI_04050 [XMH67962.1]
PL1 (3): ACLIMI_16250 [XMH69443.1]; ACLIMI_07180 [XMH68514.1]; ACLIMI_21530 [XMH67072.1]
PL3 (1): ACLIMI_19615 [XMH66716.1]
PL9 (1): ACLIMI_10455 [XMH69114.1]
PL11 (1): ACLIMI_07055 [XMH68492.1]
PL26 (1): ACLIMI_07075 [XMH68496.1]
CE4 (6): ACLIMI_09445 [XMH69361.1]; ACLIMI_05285 [XMH68173.1]; ACLIMI_04160 (PdaA) [XMH69297.1]; ACLIMI_03310 [XMH67824.1]; ACLIMI_13170 [XMH65567.1]; ACLIMI_00950 (PdaB) [XMH67426.1]
CE7 (1): ACLIMI_01945 [XMH67597.1]
CE8 (1): ACLIMI_18430 [XMH66494.1]
CE9 (1): ACLIMI_22505 (NagA) [XMH67250.1]
CE12 (4): ACLIMI_07065 [XMH68494.1]; ACLIMI_07025 [XMH68487.1]; ACLIMI_21385 [XMH67043.1]; ACLIMI_07050 [XMH68491.1]
CE14 (1): ACLIMI_12835 (Bshb1) [XMH69397.1]
CEnc (1): ACLIMI_14970 [XMH65887.1]
CBM34+GH13 (1): ACLIMI_03325 [XMH67827.1]
CBM48+GH13 (1): ACLIMI_17125 (GlgB) [XMH66280.1]
CBM50 (5): ACLIMI_15685 [XMH66018.1]; ACLIMI_15535 (SafA) [XMH65992.1]; ACLIMI_08075 [XMH68677.1]; ACLIMI_13115 [XMH69403.1]; ACLIMI_06860 [XMH68460.1]
CBM50+CBM50 (4): ACLIMI_11055 [XMH69225.1]; ACLIMI_13150 [XMH65563.1]; ACLIMI_06695 [XMH68430.1]; ACLIMI_05130 [XMH68144.1]
CBM50+CBM50+CBM50+CBM50 (1): ACLIMI_11255 [XMH65214.1]
CBM50+CBM50+GH18 (2): ACLIMI_09730 [XMH68986.1]; ACLIMI_00130 [XMH67297.1]
CBM63 (1): ACLIMI_11290 [XMH65221.1]
CBM68+CBM48+GH13 (1): ACLIMI_16680 (PulA) [XMH66200.1]
CBM92 (1): ACLIMI_14730 [XMH65853.1]

This is Bacillus licheniformis MPB11.